# Biosynthesis of various plant secondary metabolites - Photobacterium profundum
KEGG pathway ppr00999
Organism: Photobacterium profundum (Prokaryotes > Bacteria > other Gammaproteobacteria > Photobacterium)
Genes are placed on KEGG's reference pathway by orthology. The organism may not use every step.
Class: Metabolism > Biosynthesis of other secondary metabolites

[Reactions]
* L-Methionine => S-Adenosyl-L-methionine. Orthophosphate + Diphosphate + S-Adenosyl-L-methionine <=> ATP + L-Methionine + H2O (R00177, EC 2.5.1.6). Catalysed by S-adenosylmethionine synthetase: PBPRA3134.
* cis-beta-D-Glucosyl-2-hydroxycinnamate => cis-2-Hydroxycinnamate. cis-beta-D-Glucosyl-2-hydroxycinnamate + H2O <=> cis-2-Hydroxycinnamate + D-Glucose (R04998, EC 3.2.1.21). Catalysed by beta-glucosidase: SC5G9.02 (PBPRA0461).
* 3-Dehydroshikimate => 3,5-Dehydroshikimate. 3-Dehydroshikimate + NADP+ <=> 3,5-Dehydroshikimate + NADPH + H+ (R12885, EC 1.1.1.25). Catalysed by shikimate dehydrogenase: SO0040 (PBPRA3571).
